L-tryptophan biosynthesis in Malassezia pachydermatis

Class: Amino-acid biosynthesis. Proteins placed by automatic annotation (unreviewed entries).

Sub-pathway: L-tryptophan from chorismate
Step 4 of 5: indole-3-glycerol-phosphate synthase (EC 4.1.1.48); phosphoribosylanthranilate isomerase (EC 5.3.1.24); anthranilate synthase (EC 4.1.3.27). Genes: Malapachy_3595 (A0A0N0RSQ7)
  1-(2-carboxyphenylamino)-1-deoxy-D-ribulose 5-phosphate + H(+) = (1S,2R)-1-C-(indol-3-yl)glycerol 3-phosphate + CO2 + H2O [RHEA:23476]
  N-(5-phospho-beta-D-ribosyl)anthranilate = 1-(2-carboxyphenylamino)-1-deoxy-D-ribulose 5-phosphate [RHEA:21540]
  chorismate + L-glutamine = anthranilate + pyruvate + L-glutamate + H(+) [RHEA:21732]
Step 5 of 5: tryptophan synthase (EC 4.2.1.20). Genes: Malapachy_0091 (A0A0M9VNH4)
  (1S,2R)-1-C-(indol-3-yl)glycerol 3-phosphate + L-serine = D-glyceraldehyde 3-phosphate + L-tryptophan + H2O [RHEA:10532]

Not placed at a step:
Other members. Genes: Malapachy_2809 (A0A0M8MS81)
